Pathway: Pantothenate and CoA biosynthesis - Leishmania panamensis
KEGG pathway lpan00770
Organism: Leishmania panamensis (Eukaryotes > Protists > Euglenozoa > Kinetoplasts)
The steps and any description are KEGG's general ones. This genome's genes are matched to them by orthology.
Only part of this genome's gene assignments is listed here.
Class: Metabolism > Metabolism of cofactors and vitamins

[Reactions]
* (R)-4'-Phosphopantothenoyl-L-cysteine => Pantetheine 4'-phosphate. (R)-4'-Phosphopantothenoyl-L-cysteine <=> Pantetheine 4'-phosphate + CO2 (R03269, EC 4.1.1.36). Catalysed by phosphopantothenoylcysteine decarboxylase: LPMP_301520.
* 3-Aminopropanal => beta-Alanine. 3-Aminopropanal + NAD+ + H2O <=> beta-Alanine + NADH + H+ (R00904, EC 1.2.1.3). Catalysed by aldehyde dehydrogenase (NAD+): ALDH2 (LPMP_251150).
